L-histidine biosynthesis in Maritimibacter harenae

Class: Amino-acid biosynthesis. Proteins placed by automatic annotation (unreviewed entries).

Sub-pathway: L-histidine from 5-phospho-alpha-D-ribose 1-diphosphate
Step 1 of 9: ATP phosphoribosyltransferase (EC 2.4.2.17). Genes: GQE99_05865 (A0A845M4Z0)
  1-(5-phospho-beta-D-ribosyl)-ATP + diphosphate = 5-phospho-alpha-D-ribose 1-diphosphate + ATP [RHEA:18473]
Step 2 of 9: phosphoribosyl-ATP diphosphatase (EC 3.6.1.31). Genes: hisE (GQE99_01690, A0A845LWJ6)
  1-(5-phospho-beta-D-ribosyl)-ATP + H2O = 1-(5-phospho-beta-D-ribosyl)-5'-AMP + diphosphate + H(+) [RHEA:22828]
Step 3 of 9: phosphoribosyl-AMP cyclohydrolase (EC 3.5.4.19); phosphoribosyl-ATP diphosphatase (EC 3.6.1.31). Genes: hisI (GQE99_09710, A0A845M922)
  1-(5-phospho-beta-D-ribosyl)-5'-AMP + H2O = 1-(5-phospho-beta-D-ribosyl)-5-[(5-phospho-beta-D-ribosylamino)methylideneamino]imidazole-4-carboxamide [RHEA:20049]
  1-(5-phospho-beta-D-ribosyl)-ATP + H2O = 1-(5-phospho-beta-D-ribosyl)-5'-AMP + diphosphate + H(+) [RHEA:22828]
Step 4 of 9: 1-(5-phosphoribosyl)-5-[(5-phosphoribosylamino)methylideneamino]imidazole-4-carboxamide isomerase (EC 5.3.1.16). Genes: hisA (GQE99_01705, A0A845LY71)
  1-(5-phospho-beta-D-ribosyl)-5-[(5-phospho-beta-D-ribosylamino)methylideneamino]imidazole-4-carboxamide = 5-[(5-phospho-1-deoxy-D-ribulos-1-ylimino)methylamino]-1-(5-phospho-beta-D-ribosyl)imidazole-4-carboxamide [RHEA:15469]
Step 5 of 9: imidazole glycerol-phosphate synthase (EC 4.3.2.10). Genes: hisF (GQE99_01695, A0A845M1Y4)
  5-[(5-phospho-1-deoxy-D-ribulos-1-ylimino)methylamino]-1-(5-phospho-beta-D-ribosyl)imidazole-4-carboxamide + L-glutamine = D-erythro-1-(imidazol-4-yl)glycerol 3-phosphate + 5-amino-1-(5-phospho-beta-D-ribosyl)imidazole-4-carboxamide + L-glutamate + H(+) [RHEA:24793]
Step 5 of 9: imidazole glycerol-phosphate synthase (EC 4.3.2.10); glutaminase (EC 3.5.1.2). Genes: hisH (GQE99_01715, A0A845M6E6)
  5-[(5-phospho-1-deoxy-D-ribulos-1-ylimino)methylamino]-1-(5-phospho-beta-D-ribosyl)imidazole-4-carboxamide + L-glutamine = D-erythro-1-(imidazol-4-yl)glycerol 3-phosphate + 5-amino-1-(5-phospho-beta-D-ribosyl)imidazole-4-carboxamide + L-glutamate + H(+) [RHEA:24793]
  L-glutamine + H2O = L-glutamate + NH4(+) [RHEA:15889]
Step 6 of 9: imidazoleglycerol-phosphate dehydratase (EC 4.2.1.19). Genes: hisB (GQE99_01720, A0A845LY83)
  D-erythro-1-(imidazol-4-yl)glycerol 3-phosphate = 3-(imidazol-4-yl)-2-oxopropyl phosphate + H2O [RHEA:11040]
Step 7 of 9: histidinol-phosphate transaminase (EC 2.6.1.9). Genes: hisC (GQE99_17155, A0A845M692)
  L-histidinol phosphate + 2-oxoglutarate = 3-(imidazol-4-yl)-2-oxopropyl phosphate + L-glutamate [RHEA:23744]
Step 8 of 9: histidinol-phosphatase (EC 3.1.3.15). Genes: hisN (GQE99_15425, A0A845M5V2)
  L-histidinol phosphate + H2O = L-histidinol + phosphate [RHEA:14465]
Step 9 of 9: histidinol dehydrogenase (EC 1.1.1.23). Genes: hisD (GQE99_18675, A0A845M8E5)
  L-histidinol + 2 NAD(+) + H2O = L-histidine + 2 NADH + 3 H(+) [RHEA:20641]
